Glutathione biosynthesis in Seonamhaeicola algicola

Class: Sulfur metabolism. Proteins placed by automatic annotation (unreviewed entries).

Sub-pathway: glutathione from L-cysteine and L-glutamate
Step 2 of 2: glutathione synthase (EC 6.3.2.3). Genes: gshB (FUA26_00960, A0A5C7B3S2)
  gamma-L-glutamyl-L-cysteine + glycine + ATP = glutathione + ADP + phosphate + H(+) [RHEA:13557]
